Saccharomyces uvarum CBS7001
============================

Carbohydrate-active enzymes of this genome, by CAZy family (locus or protein name [GenBank protein]).
Taxonomy ID: 230603
Lineage: cellular organisms; Eukaryota; Opisthokonta; Fungi; Dikarya; Ascomycota; saccharomyceta; Saccharomycotina; Saccharomycetes; Saccharomycetales; Saccharomycetaceae; Saccharomyces
Glycoside Hydrolases (GH) in 62 proteins; GlycosylTransferases (GT) in 69 proteins; Carbohydrate Esterases (CE) in 2 proteins; Auxiliary Activitys (AA) in 6 proteins; Carbohydrate-Binding Modules (CBM) in 14 proteins

GH5
  SUVC_09G1730 (Suvc09g1730) [CAI4065437.1]
  SUVC_02G3810 (Suvc02g3810) [CAI4055873.1]
  SUVC_12G3360 (Suvc12g3360) [CAI4047032.1]
  SUVC_08G2240 (Suvc08g2240) [CAI4064339.1]
  SUVC_04G2700 (Suvc04g2700) [CAI4058582.1]
GH13
  SUVC_08G4110 (Suvc08g4110) [CAI4065050.1]
  SUVC_16G0050 (Suvc16g0050) [CAI4052448.1]
  SUVC_13G0020 (Suvc13g0020) (fragment) [CAI4047666.1]
  SUVC_05G2760 (Suvc05g2760) [CAI4060586.1]
  SUVC_02G0020 (Suvc02g0020) [CAI4054514.1]
  SUVC_08G4130 (Suvc08g4130) [CAI4065058.1]
  SUVC_16G0020 (Suvc16g0020) [CAI4052439.1]
GH13+GH133
  SUVC_16G4480 (Suvc16g4480) [CAI4053974.1]
GH15
  SUVC_09G0750 (Suvc09g0750) [CAI4065309.1]
GH16
  SUVC_16G4200 (Suvc16g4200) [CAI4053878.1]
  SUVC_07G4170 (Suvc07g4170) [CAI4063216.1]
  SUVC_07G3730 (Suvc07g3730) [CAI4063094.1]
GH17
  SUVC_07G2130 (Suvc07g2130) [CAI4062470.1]
  SUVC_07G5030 (Suvc07g5030) [CAI4063472.1]
  SUVC_13G4360 (Suvc13g4360) [CAI4049169.1]
  SUVC_07G5000 (Suvc07g5000) [CAI4063460.1]
GH18
  SUVC_02G4850 (Suvc02g4850) [CAI4056247.1]
GH18+CBM19
  SUVC_12G3230 (Suvc12g3230) [CAI4046982.1]
GH27
  SUVC_10G0100 (Suvc10g0100) [CAI4044105.1]
GH28
  SUVC_14G3870 (Suvc14g3870) [CAI4050706.1]
  SUVC_01G0020 (Suvc01g0020) [CAI4054166.1]
  SUVC_10G0120 (Suvc10g0120) [CAI4044107.1]
  SUVC_10G2210 (Suvc10g2210) [CAI4044517.1]
GH31
  SUVC_04G4400 (Suvc04g4400) [CAI4059183.1]
GH32
  SUVC_09G0100 (Suvc09g0100) [CAI4065183.1]
GH37
  SUVC_02G1180 (Suvc02g1180) [CAI4054905.1]
  SUVC_04G2370 (Suvc04g2370) [CAI4058449.1]
GH38
  SUVC_07G0970 (Suvc07g0970) [CAI4062031.1]
GH47
  SUVC_15G3650 (Suvc15g3650) [CAI4052230.1]
  SUVC_10G0370 (Suvc10g0370) [CAI4044131.1]
  SUVC_10G0360 (Suvc10g0360) [CAI4044130.1]
  SUVC_12G1140 (Suvc12g1140) [CAI4046208.1]
GH63
  SUVC_07G2140 (Suvc07g2140) [CAI4062474.1]
GH65
  SUVC_16G2970 (Suvc16g2970) [CAI4053455.1]
GH72
  SUVC_15G0240 (Suvc15g0240) [CAI4050919.1]
  SUVC_13G3470 (Suvc13g3470) [CAI4048915.1]
  SUVC_15G1220 (Suvc15g1220) [CAI4051302.1]
GH72+CBM43
  SUVC_12G3730 (Suvc12g3730) [CAI4047181.1]
  SUVC_13G4380 (Suvc13g4380) [CAI4049175.1]
GH76
  SUVC_11G1700 (Suvc11g1700) [CAI4045292.1]
  SUVC_13G3700 (Suvc13g3700) [CAI4049007.1]
GH81
  SUVC_12G1980 (Suvc12g1980) [CAI4046545.1]
  SUVC_14G3850 (Suvc14g3850) [CAI4050704.1]
GH132
  SUVC_13G3760 (Suvc13g3760) [CAI4049031.1]
  SUVC_11G2550 (Suvc11g2550) [CAI4045520.1]
  SUVC_06G1540 (Suvc06g1540) [CAI4061218.1]
  SUVC_14G2530 (Suvc14g2530) [CAI4050390.1]
  SUVC_09G0520 (Suvc09g0520) [CAI4065263.1]
GHnc
  SUVC_04G2940 (Suvc04g2940) [CAI4058678.1]
  SUVC_03G0210 (Suvc03g0210) [CAI4057021.1]
  SUVC_02G1850 (Suvc02g1850) [CAI4055168.1]
  SUVC_13G3280 (Suvc13g3280) [CAI4048857.1]
  SUVC_02G6250 (Suvc02g6250) [CAI4056739.1]
GT1
  SUVC_07G1970 (Suvc07g1970) [CAI4062406.1]
  SUVC_04G2870 (Suvc04g2870) [CAI4058650.1]
  SUVC_12G2360 (Suvc12g2360) [CAI4046685.1]
GT2
  SUVC_04G2530 (Suvc04g2530) [CAI4058514.1]
  SUVC_16G0540 (Suvc16g0540) [CAI4052541.1]
  SUVC_02G1370 (Suvc02g1370) [CAI4054981.1]
  SUVC_14G1340 (Suvc14g1340) [CAI4049927.1]
  SUVC_16G4470 (Suvc16g4470) [CAI4053970.1]
GT3
  SUVC_06G0600 (Suvc06g0600) [CAI4060856.1]
  SUVC_12G2980 (Suvc12g2980) [CAI4046910.1]
GT4
  SUVC_16G1060 (Suvc16g1060) [CAI4052691.1]
  SUVC_14G2700 (Suvc14g2700) [CAI4050454.1]
  SUVC_07G1810 (Suvc07g1810) [CAI4062346.1]
GT8
  SUVC_06G1740 (Suvc06g1740) [CAI4061264.1]
  SUVC_11G2700 (Suvc11g2700) [CAI4045535.1]
  SUVC_08G3450 (Suvc08g3450) (fragment) [CAI4064800.1]
GT15
  SUVC_02G5900 (Suvc02g5900) [CAI4056602.1]
  SUVC_06G1760 (Suvc06g1760) [CAI4061270.1]
  SUVC_16G2250 (Suvc16g2250) [CAI4053154.1]
  SUVC_09G0870 (Suvc09g0870) [CAI4065335.1]
  SUVC_14G2900 (Suvc14g2900) [CAI4050538.1]
  SUVC_08G1360 (Suvc08g1360) [CAI4064159.1]
  SUVC_11G2730 (Suvc11g2730) [CAI4045538.1]
  SUVC_04G4210 (Suvc04g4210) [CAI4059111.1]
  SUVC_04G4140 (Suvc04g4140) [CAI4059083.1]
GT20
  SUVC_04G3420 (Suvc04g3420) [CAI4058834.1]
  SUVC_13G0360 (Suvc13g0360) [CAI4047798.1]
  SUVC_02G2040 (Suvc02g2040) [CAI4055247.1]
  SUVC_13G3910 (Suvc13g3910) [CAI4049081.1]
GT22
  SUVC_14G1100 (Suvc14g1100) [CAI4049830.1]
  SUVC_07G1090 (Suvc07g1090) [CAI4062079.1]
  SUVC_14G3460 (Suvc14g3460) [CAI4050666.1]
  SUVC_08G1850 (Suvc08g1850) [CAI4064245.1]
GT24
  SUVC_08G3600 (Suvc08g3600) [CAI4064853.1]
GT32
  SUVC_04G3760 (Suvc04g3760) [CAI4058941.1]
  SUVC_07G2040 (Suvc07g2040) [CAI4062434.1]
  SUVC_10G0890 (Suvc10g0890) [CAI4044184.1]
  SUVC_16G2220 (Suvc16g2220) [CAI4053142.1]
GT33
  SUVC_04G3270 (Suvc04g3270) [CAI4058792.1]
GT34
  SUVC_06G2150 (Suvc06g2150) [CAI4061407.1]
  SUVC_02G3650 (Suvc02g3650) [CAI4055825.1]
GT35
  SUVC_16G4210 (Suvc16g4210) [CAI4053882.1]
GT39
  SUVC_04G1490 (Suvc04g1490) [CAI4058127.1]
  SUVC_08G3460 (Suvc08g3460) [CAI4064804.1]
  SUVC_10G0230 (Suvc10g0230) [CAI4044118.1]
  SUVC_01G0460 (Suvc01g0460) [CAI4054293.1]
  SUVC_15G3620 (Suvc15g3620) [CAI4052218.1]
  SUVC_04G1500 (Suvc04g1500) [CAI4058130.1]
  SUVC_02G4230 (Suvc02g4230) [CAI4056037.1]
  SUVC_07G4260 (Suvc07g4260) [CAI4063234.1]
GT48
  SUVC_13G4370 (Suvc13g4370) [CAI4049171.1]
  SUVC_12G3720 (Suvc12g3720) [CAI4047177.1]
  SUVC_07G2710 (Suvc07g2710) [CAI4062691.1]
GT50
  SUVC_10G1460 (Suvc10g1460) [CAI4044248.1]
GT57
  SUVC_08G1070 (Suvc08g1070) [CAI4064058.1]
  SUVC_15G1530 (Suvc15g1530) [CAI4051422.1]
GT58
  SUVC_02G0310 (Suvc02g0310) [CAI4054622.1]
GT59
  SUVC_07G4510 (Suvc07g4510) [CAI4063284.1]
GT62
  SUVC_05G0370 (Suvc05g0370) [CAI4059715.1]
  SUVC_16G2270 (Suvc16g2270) [CAI4053166.1]
  SUVC_13G0210 (Suvc13g0210) [CAI4047738.1]
GT66
  SUVC_07G2190 (Suvc07g2190) [CAI4062490.1]
GT71
  SUVC_05G2730 (Suvc05g2730) [CAI4060577.1]
  SUVC_02G1290 (Suvc02g1290) [CAI4054949.1]
  SUVC_09G1530 (Suvc09g1530) [CAI4065416.1]
  SUVC_14G3790 (Suvc14g3790) [CAI4050698.1]
  SUVC_06G2180 (Suvc06g2180) [CAI4061419.1]
  SUVC_05G0710 (Suvc05g0710) [CAI4059804.1]
GT76
  SUVC_02G1210 (Suvc02g1210) [CAI4054917.1]
CE4
  SUVC_12G3420 (Suvc12g3420) [CAI4047056.1]
  SUVC_12G3440 (Suvc12g3440) [CAI4047064.1]
AA1
  SUVC_02G6100 (Suvc02g6100) [CAI4056683.1]
  SUVC_06G0100 (Suvc06g0100) [CAI4060702.1]
  SUVC_13G1920 (Suvc13g1920) [CAI4048393.1]
AA6
  SUVC_03G0630 (Suvc03g0630) [CAI4057190.1]
  SUVC_02G1630 (Suvc02g1630) [CAI4055085.1]
  SUVC_04G2660 (Suvc04g2660) [CAI4058566.1]
CBM18+GH16
  SUVC_05G0330 (Suvc05g0330) [CAI4059707.1]
  SUVC_12G2580 (Suvc12g2580) [CAI4046773.1]
CBM21
  SUVC_12G3130 (Suvc12g3130) [CAI4046952.1]
  SUVC_05G1330 (Suvc05g1330) [CAI4060046.1]
  SUVC_09G1220 (Suvc09g1220) [CAI4065387.1]
  SUVC_08G2130 (Suvc08g2130) [CAI4064295.1]
CBM48
  SUVC_14G1510 (Suvc14g1510) [CAI4049995.1]
  SUVC_05G1000 (Suvc05g1000) [CAI4059918.1]
  SUVC_07G0500 (Suvc07g0500) [CAI4061856.1]
  SUVC_15G3050 (Suvc15g3050) [CAI4052000.1]
CBM48+GH13
  SUVC_05G0510 (Suvc05g0510) [CAI4059739.1]